Mycobactin biosynthesis in Streptomyces cinnamoneus

Class: Siderophore biosynthesis. Proteins placed by automatic annotation (unreviewed entries).

Other members. Genes: BLA24_30390 (A0A2G1X9B3)
